# Multi-process regulation > ROP-GTPase regulatory system > interactive protein kinase of ROP-GTPase activity (RBK/RRK)

Organism: Solanum lycopersicum
Source: MapMan bin assignment (MapMan store resource 539)

Genes assigned to this bin (7):
- LOC101267907 (probable receptor-like serine/threonine-protein kinase At5g57670)
- LOC101265650 (receptor-like cytosolic serine/threonine-protein kinase RBK2)
- LOC101265279 (receptor-like cytosolic serine/threonine-protein kinase RBK2)
- LOC101243824 (receptor-like cytosolic serine/threonine-protein kinase RBK2)
- Solyc04g014410
- Solyc11g010730
- Solyc07g006620

Identifier: 27.5.7
Parent bin: Multi-process regulation > ROP-GTPase regulatory system
